Pathway: Carbon fixation in photosynthetic organisms - Pseudomonas siliginis
KEGG pathway psii00710
Organism: Pseudomonas siliginis (Prokaryotes > Bacteria > other Gammaproteobacteria > Pseudomonas)
Projected from a reference pathway through KEGG orthologs, so not all of it need apply to this organism.
Only part of this genome's gene assignments is listed here.
Class: Metabolism > Energy metabolism

Reductive pentose phosphate cycle (Calvin cycle) (module M00165, partly present):
1) CO2 + D-Ribulose 1,5-bisphosphate => 3-Phospho-D-glycerate. Reaction R00024.
2) 3-Phospho-D-glycerate => 3-Phospho-D-glyceroyl phosphate. Reaction R01512.
3) 3-Phospho-D-glyceroyl phosphate => D-Glyceraldehyde 3-phosphate. Reaction R01061 or R01063.
4) D-Glyceraldehyde 3-phosphate <=> Glycerone phosphate (R01015, EC 5.3.1.1). Catalysed by triosephosphate isomerase (TIM): tpiA (NF676_04470).
5) D-Glyceraldehyde 3-phosphate + Glycerone phosphate => D-Fructose 1,6-bisphosphate. D-Fructose 1,6-bisphosphate <=> Glycerone phosphate + D-Glyceraldehyde 3-phosphate (R01068, EC 4.1.2.13). Catalysed by fructose-bisphosphate aldolase, class II: fba (NF676_25200).
6) D-Fructose 1,6-bisphosphate => D-Fructose 6-phosphate. D-Fructose 1,6-bisphosphate + H2O <=> D-Fructose 6-phosphate + Orthophosphate (R00762, EC 3.1.3.11). Catalysed by fructose-1,6-bisphosphatase I: NF676_02455.
7) D-Fructose 6-phosphate + D-Glyceraldehyde 3-phosphate => D-Erythrose 4-phosphate + D-Xylulose 5-phosphate. Reaction R01067.
8) D-Erythrose 4-phosphate + Glycerone phosphate => Sedoheptulose 1,7-bisphosphate. Sedoheptulose 1,7-bisphosphate <=> Glycerone phosphate + D-Erythrose 4-phosphate (R01829, EC 4.1.2.13). Catalysed by fructose-bisphosphate aldolase, class II: fba.
9) From the product of step 7: D-Erythrose 4-phosphate + D-Fructose 6-phosphate => Sedoheptulose 7-phosphate + D-Glyceraldehyde 3-phosphate. Sedoheptulose 7-phosphate + D-Glyceraldehyde 3-phosphate <=> D-Erythrose 4-phosphate + D-Fructose 6-phosphate (R08575, EC 2.2.1.2). Catalysed by transaldolase: tal (NF676_18305).
10) From the product of step 8: Sedoheptulose 1,7-bisphosphate => Sedoheptulose 7-phosphate. Reaction R01845.
11) Sedoheptulose 7-phosphate + D-Glyceraldehyde 3-phosphate => D-Ribose 5-phosphate + D-Xylulose 5-phosphate. Reaction R01641.
12) D-Ribose 5-phosphate <=> D-Ribulose 5-phosphate (R01056, EC 5.3.1.6). Catalysed by ribose 5-phosphate isomerase A: rpiA (NF676_25795).
13) From the product of step 11: D-Xylulose 5-phosphate => D-Ribulose 5-phosphate. D-Ribulose 5-phosphate <=> D-Xylulose 5-phosphate (R01529, EC 5.1.3.1). Catalysed by ribulose-phosphate 3-epimerase: rpe (NF676_24535).
14) D-Ribulose 5-phosphate => D-Ribulose 1,5-bisphosphate. Reaction R01523.

Further reactions:
Phosphoenolpyruvate => Oxaloacetate. Orthophosphate + Oxaloacetate <=> H2O + Phosphoenolpyruvate + CO2 (R00345, EC 4.1.1.31). Catalysed by phosphoenolpyruvate carboxylase: ppc (NF676_05855).
